Methionine salvage pathway

Organism: Phyllostachys edulis
Source: Plant Reactome R-PED-1119624; GO: L-methionine salvage (GO:0071267)

Inferred computationally, by protein orthology, from the curated rice pathway; names of forms and residue numbers follow that pathway's proteins.

Parent pathway: Amino acid metabolism

Steps in order:

Reaction 1: Methionine adenosyltransferase
Inputs: L-Met + ATP + H2O
Outputs: AdoMet + Pi + PPi
Takes place in: cytosol
Catalyst: Homologues of S-adenosylmethionine synthetase (LOC_OS05G04510.1), methionine adenosyltransferase activity (EC 2.5.1.6)
Where:
  L-Met = L-methionine zwitterion
  AdoMet = S-adenosyl-L-methionine zwitterion
  Homologues of S-adenosylmethionine synthetase (LOC_OS05G04510.1) = any of PH01002487G0230, PH01000207G0080, PH01000445G0430, PH01001170G0500, PH01000212G0090
Follows, from another pathway: 5-methyltetrahydropteroyltriglutamate--homocysteine S-methyltransferase (in S-adenosyl-L-methionine cycle)
Followed by: step 2

Reaction 2: 1-aminocyclopropane-1-carboxylate synthase
Inputs: AdoMet
Outputs: 5'-methylthioadenosine + 1-aminocyclopropane-1-carboxylate
Takes place in: cytosol
Catalyst: aminocyclopropane carboxylate synthetase, 1-aminocyclopropane-1-carboxylate synthase activity (EC 4.4.1.14)
Where:
  5'-methylthioadenosine = 5'-S-methyl-5'-thioadenosine
  1-aminocyclopropane-1-carboxylate = 1-aminocyclopropanecarboxylic acid
  aminocyclopropane carboxylate synthetase = any of PH01000000G2120, Homologues of aminocyclopropane carboxylase synthase (LOC_OS05G10780.1)
  Homologues of aminocyclopropane carboxylase synthase (LOC_OS05G10780.1) = any of PH01000358G0110, PH01002446G0190
Followed by: step 3
Leads on, in another pathway, to: 1-aminocyclopropane-1-carboxylate oxidase (in Ethylene biosynthesis from methionine)

Reaction 3: Methylthioadenosine nucleosidase
Inputs: 5'-methylthioadenosine + H2O
Outputs: 5-methylthioribose + Ade
Takes place in: cytosol
Catalyst: PH01000083G1190, methylthioadenosine nucleosidase activity (EC 3.2.2.16)
Where:
  5-methylthioribose = S-methyl-5-thio-D-ribose
  Ade = adenine
Followed by: step 4

Reaction 4: 5-methylthioribose kinase
Inputs: ATP + 5-methylthioribose
Outputs: ADP + 5-methylthioribose-1-phosphate
Takes place in: cytosol
Catalyst: PH01000087G1820, S-methyl-5-thioribose kinase activity (EC 2.7.1.100)
Where:
  5-methylthioribose-1-phosphate = S-methyl-5-thio-alpha-D-ribose 1-phosphate
Followed by: step 5

Reaction 5: 5-methylthioribose-1-phosphate isomerase
Inputs: 5-methylthioribose-1-phosphate
Outputs: 5-methylthioribulose-1-phosphate
Takes place in: cytosol
Catalyst: PH01000315G0430, S-methyl-5-thioribose-1-phosphate isomerase activity (EC 5.3.1.23)
Where:
  5-methylthioribulose-1-phosphate = S-methyl-5-thio-D-ribulose 1-phosphate

Participating genes (11): PH01000000G2120, PH01000083G1190, PH01000087G1820, PH01000207G0080, PH01000212G0090, PH01000315G0430, PH01000358G0110, PH01000445G0430, PH01001170G0500, PH01002446G0190, PH01002487G0230